Organism: Buttiauxella noackiae ATCC 51607. Proteins placed by automatic annotation (unreviewed entries).

Sub-pathway: glycolate from 2-phosphoglycolate
Step 1 of 1: phosphoglycolate phosphatase (EC 3.1.3.18). Genes: M979_3175 (A0A1B7HJE5)
  2-phosphoglycolate + H2O = glycolate + phosphate [RHEA:14369]

Pathway: glycolate biosynthesis (organic acid metabolism) in Buttiauxella noackiae ATCC 51607.
